Organism: Magnolia biondii
Source: MapMan bin assignment (PLAZA 5.0)

Component (1):
MBI11_g23277_MAGBIO

SUMO-ligase component (2):
MBI02_g25404_MAGBIO, MBI02_g44100_MAGBIO

MapMan bin: DNA damage response > homologous recombination repair (HR) > Smc5-Smc6 complex > NSE2-SMC5-SMC6 subcomplex
Identifier: 14.3.6.1
Parent bin: DNA damage response > homologous recombination repair (HR) > Smc5-Smc6 complex
Child terms with annotated genes: DNA damage response > homologous recombination repair (HR) > Smc5-Smc6 complex > NSE2-SMC5-SMC6 subcomplex > component SMC5 (1); DNA damage response > homologous recombination repair (HR) > Smc5-Smc6 complex > NSE2-SMC5-SMC6 subcomplex > SUMO-ligase component HYP2/NSE2 (2)
